# Biosynthesis of unsaturated fatty acids - Exiguobacterium antarcticum
KEGG pathway ean01040
Organism: Exiguobacterium antarcticum (Prokaryotes > Bacteria > Bacilli > Exiguobacterium)
The steps and any description are KEGG's general ones. This genome's genes are matched to them by orthology.
Class: Metabolism > Lipid metabolism

Reactions:
  Octadecanoyl-[acyl-carrier protein] => Oleoyl-[acyl-carrier protein]. Octadecanoyl-[acyl-carrier protein] + 2 Reduced ferredoxin + Oxygen + 2 H+ <=> Oleoyl-[acyl-carrier protein] + 2 Oxidized ferredoxin + 2 H2O (R03370, EC 1.14.19.2). Catalysed by acyl-[acyl-carrier protein] desaturase: Eab7_2235.
